One subsystem of EMBL GEMs Paracoccus zeaxanthinifaciens ATCC 21588, a genome-scale metabolic model of Paracoccus zeaxanthinifaciens ATCC 21588: 5 reactions and 8 genes.
The model file names no subsystems; reactions are grouped by the subsystem or pathway that their identifiers have in BiGG, VMH, KEGG or MetaCyc, so a group may be only a fragment of its pathway.

reaction | equation | compartment | EC | gene rule | PMID
Glycolate oxidase | Glycolate + O2 -> Glyoxylate + Hydrogen peroxide | cytosol | 1.1.3.15 | WP_022707841.1 and WP_022707843.1 and WP_028725895.1 | -
Glyoxylate oxidase | Glyoxylate + H2O + Nicotinamide adenine dinucleotide -> 2 H+ + Nicotinamide adenine dinucleotide - reduced + Oxalate | cytosol | - | WP_022707098.1 or WP_022707756.1 | -
Glyoxylate dehydrogenase | Glyoxylate + H2O + O2 -> H+ + Hydrogen peroxide + Oxalate | cytosol | 1.2.3.5 | WP_022706301.1 | -
Serine-glyoxilate aminotransferase | Glyoxylate + L-Serine <-> Glycine + Hydroxypyruvate | cytosol | 2.6.1.45 | WP_022705776.1 | -
Glycine oxidase | Glycine + H2O + O2 -> Glyoxylate + Hydrogen peroxide + Ammonium | cytosol | 1.4.3.19, 1.4.3.3 | WP_022706836.1 | -

Genes: WP_022707098.1, WP_022707756.1, WP_022706301.1, WP_022707841.1, WP_022707843.1, WP_028725895.1, WP_022706836.1, WP_022705776.1

Subsystem: Glyoxylate and dicarboxylate metabolism